Streptococcus thermophilus CBC-S77: enzymatic reactions outside pathways, EC 2.3

Source: Streptococcus_thermophilus_CBC_S77_PGDB

Reactions:
- Und-PP-β-D-GlcNAc-(1→4)-Mur2Ac-L-Ala-γ-D-iGln-[N6-(Gly3)]-L-Lys-D-Ala-D-Ala + 2 glycyl-[tRNAGly] <=> {β-D-GlcNAc-(1→4)-3-O-[L-Ala-γ-D-iGln-(6-N-Gly5)-L-Lys-D-Ala-D-Ala]-Mur2Ac}-PP-Und + 2 tRNAGly + 2 H+ (EC 2.3.2.18; RXN-11297)
   enzyme: Aminoacyltransferase FemB, encoded by femB_1 (NDNNOAAD_01033), femB_2 (NDNNOAAD_01384)
- propanoyl-CoA + H2O + oxaloacetate <=> (2S,3S)-2-methylcitrate + coenzyme A + H+ (EC 2.3.3.5; 2-METHYLCITRATE-SYNTHASE-RXN)
   enzyme: Citrate synthase 2, encoded by citZ (NDNNOAAD_00737)
- Und-PP-β-D-GlcNAc-(1->4)-MurNAc-L-Ala-γ-D-iGln-L-Lys-D-Ala-D-Ala + a glycyl-[tRNAGly] <=> Und-PP-β-D-GlcNAc-(1→4)-Mur2Ac-L-Ala-γ-D-iGln-(N6-Gly)-L-Lys-D-Ala-D-Ala + a tRNAGly + H+ (EC 2.3.2.16; RXN-11295)
   enzyme: Lipid II:glycine glycyltransferase, encoded by femX (NDNNOAAD_00171)
- acetoacetyl-CoA + H2O + acetyl-CoA <=> H+ + coenzyme A + (S)-3-hydroxy-3-methylglutaryl-CoA (EC 2.3.3.10; HYDROXYMETHYLGLUTARYL-COA-SYNTHASE-RXN)
   enzyme: Hydroxymethylglutaryl-CoA synthase, encoded by mvaS (NDNNOAAD_00154)
- acetyl-CoA + spermidine <=> N8-acetylspermidine + H+ + coenzyme A (EC 2.3.1.57; RXN0-7165)
   enzyme: Spermidine/spermine N(1)-acetyltransferase, encoded by paiA (NDNNOAAD_01170)
   enzyme: Spermidine N(1)-acetyltransferase, encoded by speG (NDNNOAAD_00530)
- acetyl-CoA + spermidine <=> N1-acetylspermidine + H+ + coenzyme A (EC 2.3.1.57; SPERMACTRAN-RXN)
   enzyme: Spermidine/spermine N(1)-acetyltransferase, encoded by paiA (NDNNOAAD_01170)
   enzyme: Spermidine N(1)-acetyltransferase, encoded by speG (NDNNOAAD_00530)
- acetyl-CoA + propane-1,3-diamine => N-(3-aminopropyl)acetamide + coenzyme A + H+ (EC 2.3.1.57; RXN-19536)
   enzyme: Spermidine/spermine N(1)-acetyltransferase, encoded by paiA (NDNNOAAD_01170)
   enzyme: Spermidine N(1)-acetyltransferase, encoded by speG (NDNNOAAD_00530)
- acetyl-CoA + an aliphatic α,ω-diamine => Aliphatic-N-Acetyl-Diamines + coenzyme A + H+ (EC 2.3.1.57; DIAMACTRANS-RXN)
   enzyme: Spermidine/spermine N(1)-acetyltransferase, encoded by paiA (NDNNOAAD_01170)
   enzyme: Spermidine N(1)-acetyltransferase, encoded by speG (NDNNOAAD_00530)
- acetyl-CoA + spermine <=> N1-acetylspermine + coenzyme A + H+ (EC 2.3.1.57; RXN-9939)
   enzyme: Spermidine/spermine N(1)-acetyltransferase, encoded by paiA (NDNNOAAD_01170)
   enzyme: Spermidine N(1)-acetyltransferase, encoded by speG (NDNNOAAD_00530)
- acetyl-CoA + putrescine => N-acetylputrescine + coenzyme A + H+ (EC 2.3.1.57; RXN-0)
   enzyme: Spermidine/spermine N(1)-acetyltransferase, encoded by paiA (NDNNOAAD_01170)
   enzyme: Spermidine N(1)-acetyltransferase, encoded by speG (NDNNOAAD_00530)
- deacetylmycothiol + acetyl-CoA <=> H+ + mycothiol + coenzyme A (EC 2.3.1.189; RXN1G-4)
   enzyme: Mycothiol acetyltransferase, encoded by mshD_3 (NDNNOAAD_01767), mshD_1 (NDNNOAAD_00501), mshD_2 (NDNNOAAD_01394)
- coenzyme A + a [pyruvate dehydrogenase E2 protein] N6-S-acetyldihydrolipoyl-L-lysine => acetyl-CoA + a [pyruvate dehydrogenase E2 protein] N6-dihydrolipoyl-L-lysine (EC 2.3.1.12; RXN0-1133)
   enzyme: Dihydrolipoyllysine-residue acetyltransferase component of pyruvate dehydrogenase complex, encoded by pdhC (NDNNOAAD_00072)
- acetyl-CoA + dihydrolipoamide => coenzyme A + S-acetyldihydrolipoamide (EC 2.3.1.12; DIHYDLIPACETRANS-RXN)
   enzyme: Dihydrolipoyllysine-residue acetyltransferase component of pyruvate dehydrogenase complex, encoded by pdhC (NDNNOAAD_00072)
- acetyl-CoA + H2O + oxaloacetate => citrate + coenzyme A + H+ (EC 2.3.3.3, 2.3.3.16, 2.3.3.1; CITSYN-RXN)
   enzyme: Citrate synthase 2, encoded by citZ (NDNNOAAD_00737)
- glycolyl-CoA + H2O + oxaloacetate => 1,2-dihydroxypropane-1,2,3-tricarboxylate + coenzyme A + H+ (EC 2.3.3.16; RXN-21228)
   enzyme: Citrate synthase 2, encoded by citZ (NDNNOAAD_00737)
- an [MbtD non-ribosomal peptide synthase] + malonyl-CoA => coenzyme A + a malonyl-[MbtD non-ribosomal peptide synthase] (EC 2.3.1.39; RXN185E-16)
   enzyme: Malonyl CoA-acyl carrier protein transacylase, encoded by fabD (NDNNOAAD_01150)
- malonyl-CoA + a holo [BryP acyl-carrier protein] => coenzyme A + a malonyl-[BryP acyl-carrier protein] (EC 2.3.1.39; RXN-20482)
   enzyme: Malonyl CoA-acyl carrier protein transacylase, encoded by fabD (NDNNOAAD_01150)
- malonyl-CoA + a holo [PedD acyl-carrier protein] => coenzyme A + a malonyl-[PedD acyl-carrier protein] (EC 2.3.1.39; RXN-20490)
   enzyme: Malonyl CoA-acyl carrier protein transacylase, encoded by fabD (NDNNOAAD_01150)
- malonyl-CoA + a holo [BryU acyl-carrier protein] => coenzyme A + a malonyl-[BryU acyl-carrier protein] (EC 2.3.1.39; RXN-20481)
   enzyme: Malonyl CoA-acyl carrier protein transacylase, encoded by fabD (NDNNOAAD_01150)
- 2-O-D-alanyl-1-O-phosphatidylglycerol + [2-(βGlcNac)-Rib-ol-P]n-[2-(αGlcNac)-Rib-ol-P]-Gro-P-Gro-P-ManNAc-GlcNAc-PP-undecaprenol => a phosphatidylglycerol + polyisoprenyl-poly(ribitol phosphate) teichoic acid (S. aureus) (EC 2.3.1; 6.1.1.13-RXN)
   enzyme: D-alanine--poly(phosphoribitol) ligase subunit 2, encoded by dltC (NDNNOAAD_00444)
   enzyme: D-alanine--poly(phosphoribitol) ligase subunit 1, encoded by dltA (NDNNOAAD_00446)
- malonyl-CoA + a holo [PedN acyl-carrier protein] => coenzyme A + a malonyl[PedN acyl-carrier protein] (EC 2.3.1.39; RXN-20498)
   enzyme: Malonyl CoA-acyl carrier protein transacylase, encoded by fabD (NDNNOAAD_01150)
- a phosphatidylglycerol + an L-lysyl-[tRNALys] => 3-O-L-lysyl-1-O-phosphatidylglycerol + a tRNALys (EC 2.3.2.3; LYSYLTRANSFERASE-RXN)
   enzyme: Phosphatidylglycerol lysyltransferase, encoded by mprF (NDNNOAAD_00747)
- an acyl-[acyl-carrier protein] + phosphate <=> an acyl phosphate + a soluble [acyl-carrier protein] (EC 2.3.1.274; RXN-9590)
   enzyme: Phosphate acyltransferase, encoded by plsX (NDNNOAAD_01694)
